# Phytohormone action > jasmonic acid > biosynthesis > OPC-8:CoA synthetase (ACS)

Organism: Oryza sativa Japonica Group
Source: MapMan bin assignment (MapMan store resource 541)

Genes assigned to this bin (1):
- LOC4331515 (4-coumarate--CoA ligase-like 4)

Identifier: 11.7.1.7
Parent bin: Phytohormone action > jasmonic acid > biosynthesis
